# Fructose and mannose metabolism - Salvia splendens (scarlet sage)
KEGG pathway sspl00051
Organism: Salvia splendens (scarlet sage) (Eukaryotes > Plants > Eudicots > Mint family)
Projected from a reference pathway through KEGG orthologs, so not all of it need apply to this organism.
Class: Metabolism > Carbohydrate metabolism

[GDP-Man biosynthesis, Man => GDP-Man (module M01015, complete in this genome)]
(1) D-Mannose => D-Mannose 6-phosphate. ATP + D-Mannose <=> ADP + D-Mannose 6-phosphate (R01326, EC 2.7.1.1). Catalysed by hexokinase: 121747304, 121750422, HKL3 (121768042), 121770494, 121778386, 121780758, 121782174, 121782175, 121789232, 121796325, 121800083, 121811035.
(2) D-Mannose 6-phosphate <=> D-Mannose 1-phosphate (R01818, EC 5.4.2.8). Catalysed by phosphomannomutase: 121762691, 121765851, 121786351.
(3) D-Mannose 1-phosphate => GDP-mannose. GTP + D-Mannose 1-phosphate <=> Diphosphate + GDP-mannose (R00885, EC 2.7.7.13). Catalysed by mannose-1-phosphate guanylyltransferase: 121743998, 121760250, 121763902, 121767132, 121772238, 121773573, 121776143, 121790459, 121794962, 121797966, 121804657, 121808622.

[GDP-L-Fuc biosynthesis, GDP-Man => GDP-L-Fuc (module M01016, complete in this genome)]
(1) GDP-mannose => GDP-4-dehydro-6-deoxy-D-mannose. GDP-mannose <=> GDP-4-dehydro-6-deoxy-D-mannose + H2O (R00888, EC 4.2.1.47). Catalysed by GDPmannose 4,6-dehydratase: 121769109, 121772596.
(2) GDP-4-dehydro-6-deoxy-D-mannose => GDP-L-fucose. GDP-L-fucose + NADP+ <=> GDP-4-dehydro-6-deoxy-D-mannose + NADPH + H+ (R05692, EC 1.1.1.271). Catalysed by GDP-L-fucose synthase: 121753211.

[Further reactions]
- D-Fructose 6-phosphate <=> D-Mannose 6-phosphate. D-Mannose 6-phosphate <=> D-Fructose 6-phosphate (R00772, EC 5.3.1.8). Catalysed by mannose-6-phosphate isomerase: 121747893, 121774024, 121777498, 121786082, 121789287.
- D-Fructose => D-Fructose 6-phosphate. ATP + D-Fructose <=> ADP + D-Fructose 6-phosphate (R00760, EC 2.7.1.1, 2.7.1.4). Catalysed by hexokinase: 121747304, 121750422, HKL3, 121770494, 121778386, 121780758, 121782174, 121782175, 121789232, 121796325, 121800083, 121811035; fructokinase: 121753592, 121757340, 121758532, 121762076, 121775048, 121775463, 121777052, 121777523, 121788807, 121790299, 121791280, 121797255, 121801610.
- D-Fructose 6-phosphate => D-Fructose 1,6-bisphosphate. ATP + D-Fructose 6-phosphate <=> ADP + D-Fructose 1,6-bisphosphate (R00756, EC 2.7.1.11). Catalysed by 6-phosphofructokinase 1: 121742266, 121745247, 121746791, 121750930, 121752383, 121772211, 121775131, 121775699, PFK2 (121776619), 121779995, 121782093, 121782404, 121804592, 121806379.
- D-Fructose 1,6-bisphosphate => D-Fructose 6-phosphate. D-Fructose 1,6-bisphosphate + H2O <=> D-Fructose 6-phosphate + Orthophosphate (R00762, EC 3.1.3.11). Catalysed by fructose-1,6-bisphosphatase I: 121744809, 121760312, 121780171, 121780740, 121792128, 121798356, 121799396.
- D-Fructose 6-phosphate <=> D-Fructose 1,6-bisphosphate. Diphosphate + D-Fructose 6-phosphate <=> Orthophosphate + D-Fructose 1,6-bisphosphate (R00764, EC 2.7.1.90). Catalysed by diphosphate-dependent phosphofructokinase: 121747770, 121759680, 121773239, 121775866, 121804526, 121809953.
- D-Fructose 1,6-bisphosphate <=> D-Glyceraldehyde 3-phosphate. D-Fructose 1,6-bisphosphate <=> Glycerone phosphate + D-Glyceraldehyde 3-phosphate (R01068, EC 4.1.2.13). Catalysed by fructose-bisphosphate aldolase, class I: 121747935, 121748561, 121751353, 121756025, 121756361, 121758701, 121762625, 121763913, 121767195, 121771570, 121780044, 121782961, 121786309, 121792180, 121795498, 121799054.
- D-Glyceraldehyde 3-phosphate <=> Glycerone phosphate (R01015, EC 5.3.1.1). Catalysed by triosephosphate isomerase (TIM): 121748793, 121752410, 121776454, 121791471, 121791729, 121809720.
- beta-D-Fructose 2,6-bisphosphate => D-Fructose 6-phosphate. beta-D-Fructose 2,6-bisphosphate + H2O <=> D-Fructose 6-phosphate + Orthophosphate (R00763, EC 3.1.3.46). Catalysed by 6-phosphofructo-2-kinase / fructose-2,6-biphosphatase 3: 121747861, 121761873, 121765842, 121787003.
- D-Fructose 1-phosphate <=> Glycerone phosphate + D-Glyceraldehyde (R02568, EC 4.1.2.13). Catalysed by fructose-bisphosphate aldolase, class I: 121747935, 121748561, 121751353, 121756025, 121756361, 121758701, 121762625, 121763913, 121767195, 121771570, 121780044, 121782961, 121786309, 121792180, 121795498, 121799054.
- beta-D-Fructose 2,6-bisphosphate => beta-D-Fructose 6-phosphate. beta-D-Fructose 2,6-bisphosphate + H2O <=> beta-D-Fructose 6-phosphate + Orthophosphate (R02731, EC 3.1.3.46). Catalysed by 6-phosphofructo-2-kinase / fructose-2,6-biphosphatase 3: 121747861, 121761873, 121765842, 121787003.
- 1,4-beta-D-Mannan => D-Mannose. 1,4-beta-D-Mannan + (n-1) H2O <=> n D-Mannose (R01332, EC 3.2.1.78). Catalysed by mannan endo-1,4-beta-mannosidase: 121742008, 121745170, 121756003, 121757124, 121760496, MAN6 (121762075), 121765854, 121766797, 121768335, MAN7 (121772611), 121781874, 121793096, 121811166.
- ADP-mannose => D-Mannose 1-phosphate. ADP-mannose + H2O <=> AMP + D-Mannose 1-phosphate (R02677, EC 3.6.1.21). Catalysed by ADP-sugar diphosphatase: 121796402.
- D-Sorbitol <=> D-Fructose. D-Sorbitol + NAD+ <=> D-Fructose + NADH + H+ (R00875, EC 1.1.1.14). Catalysed by L-iditol 2-dehydrogenase: 121748233, 121752376.
- alpha-D-Glucose <=> D-Fructose (R00878, EC 5.3.1.5). Catalysed by xylose isomerase: 121748283, 121750131.

[Modules complete in this genome]
- Ascorbate biosynthesis, plants, fructose-6P => ascorbate (M00114)
- GDP-L-Fuc biosynthesis, GDP-Man => GDP-L-Fuc (M01016)
- GDP-Man biosynthesis, Man => GDP-Man (M01015)
- GDP-Man biosynthesis, Fru-6P => GDP-Man (M01000)
